Organism: Fulvimonas soli. Proteins placed by automatic annotation (unreviewed entries).

Sub-pathway: 7,8-diaminononanoate from 8-amino-7-oxononanoate (SAM route)
Step 1 of 1: adenosylmethionine--8-amino-7-oxononanoate transaminase (EC 2.6.1.62). Genes: bioA (C7456_11047, A0A316IBR2)
  (8S)-8-amino-7-oxononanoate + S-adenosyl-L-methionine = S-adenosyl-4-methylsulfanyl-2-oxobutanoate + (7R,8S)-7,8-diammoniononanoate [RHEA:16861]

Sub-pathway: biotin from 7,8-diaminononanoate
Step 1 of 2: dethiobiotin synthase (EC 6.3.3.3). Genes: bioD (C7456_11247, A0A316HT40)
  (7R,8S)-7,8-diammoniononanoate + CO2 + ATP = (4R,5S)-dethiobiotin + ADP + phosphate + 3 H(+) [RHEA:15805]
Step 2 of 2: biotin synthase (EC 2.8.1.6). Genes: bioB (C7456_11729, A0A316HLN5)
  (4R,5S)-dethiobiotin + (sulfur carrier)-SH + 2 reduced [2Fe-2S]-[ferredoxin] + 2 S-adenosyl-L-methionine = (sulfur carrier)-H + biotin + 2 5'-deoxyadenosine + 2 L-methionine + 2 oxidized [2Fe-2S]-[ferredoxin] [RHEA:22060]

Not placed at a step:
Member: malonyl-[acyl-carrier protein] O-methyltransferase (EC 2.1.1.197). Genes: bioC (C7456_11723, A0A316HPI5)
  malonyl-[ACP] + S-adenosyl-L-methionine = malonyl-[ACP] methyl ester + S-adenosyl-L-homocysteine [RHEA:17105]
Member: 8-amino-7-oxononanoate synthase (EC 2.3.1.47). Genes: bioF (C7456_11727, A0A316HP72)
  6-carboxyhexanoyl-[ACP] + L-alanine + H(+) = (8S)-8-amino-7-oxononanoate + holo-[ACP] + CO2 [RHEA:42288]
Member: pimeloyl-[acyl-carrier protein] methyl ester esterase (EC 3.1.1.85). Genes: bioH (C7456_11724, A0A316HLM7)
  6-carboxyhexanoyl-[ACP] methyl ester + H2O = 6-carboxyhexanoyl-[ACP] + methanol + H(+) [RHEA:42700]

Pathway: biotin biosynthesis (cofactor biosynthesis) in Fulvimonas soli.
